A KEGG organism pathway
Organism: Methylobacterium radiodurans (Prokaryotes > Bacteria > Alphaproteobacteria > Methylobacterium)
Projected from a reference pathway through KEGG orthologs, so not all of it need apply to this organism.

Reaction sequence 1
Step 1: L-Glutamate => N-Acetyl-L-glutamate. Acetyl-CoA + L-Glutamate <=> CoA + N-Acetyl-L-glutamate (R00259, EC 2.3.1.1). Catalysed by glutamate N-acetyltransferase / amino-acid N-acetyltransferase: DK427_03550.
Step 2: N-Acetyl-L-glutamate => N-Acetyl-L-glutamate 5-phosphate. ATP + N-Acetyl-L-glutamate <=> ADP + N-Acetyl-L-glutamate 5-phosphate (R02649, EC 2.7.2.8). Catalysed by acetylglutamate kinase: argB (DK427_24015).
Step 3: N-Acetyl-L-glutamate 5-phosphate => N-Acetyl-L-glutamate 5-semialdehyde. N-Acetyl-L-glutamate 5-semialdehyde + Orthophosphate + NADP+ <=> N-Acetyl-L-glutamate 5-phosphate + NADPH + H+ (R03443, EC 1.2.1.38). Catalysed by N-acetyl-gamma-glutamyl-phosphate reductase: argC (DK427_21605).
Step 4: N-Acetyl-L-glutamate 5-semialdehyde => N-Acetylornithine. N-Acetylornithine + 2-Oxoglutarate <=> N-Acetyl-L-glutamate 5-semialdehyde + L-Glutamate (R02283, EC 2.6.1.11). Catalysed by acetylornithine/N-succinyldiaminopimelate aminotransferase: DK427_13235.
Step 5: N-Acetylornithine => L-Ornithine. N-Acetylornithine + H2O <=> Acetate + L-Ornithine (R00669, EC 3.5.1.16). Catalysed by acetylornithine deacetylase: argE (DK427_02470), argE (DK427_13260). Alternatively: N-Acetylornithine + L-Glutamate <=> L-Ornithine + N-Acetyl-L-glutamate (R02282, EC 2.3.1.35). Catalysed by glutamate N-acetyltransferase / amino-acid N-acetyltransferase: DK427_03550.

Reaction sequence 2
Step 1: Carbamoyl phosphate + L-Ornithine => L-Citrulline. Carbamoyl phosphate + L-Ornithine <=> Orthophosphate + L-Citrulline (R01398, EC 2.1.3.3). Catalysed by ornithine carbamoyltransferase: argF (DK427_13240).
Step 2: L-Citrulline + L-Aspartate => N-(L-Arginino)succinate. ATP + L-Citrulline + L-Aspartate <=> AMP + Diphosphate + N-(L-Arginino)succinate (R01954, EC 6.3.4.5). Catalysed by argininosuccinate synthase: DK427_21755.
Step 3: N-(L-Arginino)succinate => L-Arginine + Fumarate. N-(L-Arginino)succinate <=> Fumarate + L-Arginine (R01086, EC 4.3.2.1). Catalysed by argininosuccinate lyase: argH (DK427_08235).

Reaction sequence 3 (genes listed for only part of it)
Step 1: Ammonia => L-Glutamine. ATP + L-Glutamate + Ammonia <=> ADP + Orthophosphate + L-Glutamine (R00253, EC 6.3.1.2). Catalysed by glutamine synthetase: glnA (DK427_03195), DK427_17165.
Step 2: L-Glutamine => Carbamoyl phosphate. 2 ATP + L-Glutamine + HCO3- + H2O <=> 2 ADP + Orthophosphate + L-Glutamate + Carbamoyl phosphate (R00575, EC 6.3.5.5). Catalysed by carbamoyl-phosphate synthase large subunit: DK427_10270; carbamoyl-phosphate synthase small subunit: DK427_10465.
Step 3: Carbamoyl phosphate => L-Citrulline. Reaction R01398 (argF), as in step 1 of reaction sequence 2.
Step 4: L-Citrulline => N-(L-Arginino)succinate. Reaction R01954 (DK427_21755), as in step 2 of reaction sequence 2.
Step 5: N-(L-Arginino)succinate => L-Arginine. Reaction R01086 (argH), as in step 3 of reaction sequence 2.
Step 6: L-Arginine => CO2 + Ammonia. Reaction R13308. No gene is listed for this step.

Further reactions
* N-Acetyl-L-citrulline => L-Citrulline. N-Acetyl-L-citrulline + H2O <=> Acetate + L-Citrulline (R09107, EC 3.5.1.16). Catalysed by acetylornithine deacetylase: argE.
* L-Arginine => L-Ornithine + Urea. L-Arginine + H2O <=> L-Ornithine + Urea (R00551, EC 3.5.3.1). Catalysed by arginase: rocF (DK427_22075).
* L-Glutamate <=> Ammonia. L-Glutamate + NAD+ + H2O <=> 2-Oxoglutarate + Ammonia + NADH + H+ (R00243, EC 1.4.1.2). Catalysed by glutamate dehydrogenase: DK427_17270.
* L-Glutamate <=> Ammonia. L-Glutamate + NADP+ + H2O <=> 2-Oxoglutarate + Ammonia + NADPH + H+ (R00248, EC 1.4.1.4). Catalysed by glutamate dehydrogenase (NADP+): DK427_04645.
* L-Glutamine => Ammonia. L-Glutamine + H2O <=> L-Glutamate + Ammonia (R00256, EC 3.5.1.2, 3.5.1.38, 6.3.5.5). Catalysed by glutaminase: DK427_17155; carbamoyl-phosphate synthase large subunit: DK427_10270; carbamoyl-phosphate synthase small subunit: DK427_10465; glutamin-(asparagin-)ase: DK427_14455; phosphoribosylformylglycinamidine synthase subunit PurQ / glutaminase: DK427_01710.
* Urea-1-carboxylate => CO2. Urea-1-carboxylate + H2O <=> 2 CO2 + 2 Ammonia (R00005, EC 3.5.1.54). Catalysed by allophanate hydrolase: atzF (DK427_16785).
* Urea => Ammonia + HCO3-. Urea + 2 H2O <=> HCO3- + 2 Ammonia (R13420, EC 3.5.1.5). Catalysed by urease subunit alpha: ureC (DK427_22230); urease subunit gamma/beta: DK427_22225.
* 2-Oxoglutarate => L-Glutamate. L-Aspartate + 2-Oxoglutarate <=> Oxaloacetate + L-Glutamate (R00355, EC 2.6.1.1). Catalysed by aspartate aminotransferase: DK427_11635, DK427_11590.

The pathway described above: Arginine biosynthesis - Methylobacterium radiodurans
KEGG pathway meti00220
Class: Metabolism > Amino acid metabolism

Modules complete in this genome
* Ornithine biosynthesis, glutamate => ornithine (M00028)
* Arginine biosynthesis, ornithine => arginine (M00844)
